Alpha-ribazole biosynthesis in Streptomyces auratus AGR0001

Class: Nucleoside biosynthesis. Proteins placed by automatic annotation (unreviewed entries).

Sub-pathway: alpha-ribazole from 5,6-dimethylbenzimidazole
Step 1 of 2: nicotinate-nucleotide--dimethylbenzimidazole phosphoribosyltransferase (EC 2.4.2.21). Genes: cobT (SU9_005510, J1RFZ2), cobT (SU9_008750, A0A8B1N873)
  5,6-dimethylbenzimidazole + nicotinate beta-D-ribonucleotide = alpha-ribazole 5'-phosphate + nicotinate + H(+) [RHEA:11196]
